Organism: Bifidobacterium hapali. Proteins placed by automatic annotation (unreviewed entries).

Sub-pathway: XMP from xanthine
Step 1 of 1: xanthine phosphoribosyltransferase (EC 2.4.2.22). Genes: xpt (BHAP_1198, A0A261FYS9)
  XMP + diphosphate = xanthine + 5-phospho-alpha-D-ribose 1-diphosphate [RHEA:10800]

Pathway: XMP biosynthesis via salvage pathway (purine metabolism) in Bifidobacterium hapali.
